Circadian entrainment - Alexandromys fortis (reed vole)
KEGG pathway mfot04713
Organism: Alexandromys fortis (reed vole) (Eukaryotes > Animals > Mammals > Rodents)
The steps and any description are KEGG's general ones. This genome's genes are matched to them by orthology.
Class: Organismal Systems > Environmental adaptation

Interactions and regulation (reference wiring, genes placed by orthology)
  Itpr1/Itpr3 is linked to Nos1 and Calm3 group (Calm3, Calm2, Calm1, Calml4, 126506775 [CALM], 126506795 [CALM]) via Calcium cation.
  Calm3 group activates Camk2g group (Camk2g, Camk2b, Camk2d, Camk2a).
  Camk2g group activates Nos1 by phosphorylation.
  Camk2g group indirectly activates Mapk1/Mapk3.
  Nos1 is linked to Mapk1/Mapk3 and Rasd1 via Nitric oxide.
  Nos1 binds 126511175 [NOS1AP].
  126511175 [NOS1AP] binds Rasd1.
  Rasd1 activates Gnai3 group (Gnai3, Gnai2, Gnai1, Gnao1, Gnb1, Gnb2, Gnb3, Gnb4, Gnb5, Gng2, Gng3, Gng4, Gng5, Gng7, Gng8, Gng10, Gng11, Gng12, Gng13, Gngt1, Gngt2, 126512093 [GNAI], 126507651 [GNG2], 126515642 [GNG2], 126487356 [GNG5], 126489684 [GNG5], 126489890 [GNG5], 126499229 [GNG5], 126505515 [GNG5]).
  Gnai3 group indirectly activates Mapk1/Mapk3.
  Mapk1/Mapk3 activates Rps6ka5 by phosphorylation.
  Rps6ka5 activates Creb1 by phosphorylation.
  Creb1 induces expression of Per1/Per2/Per3 and Fos.
  Ryr1/Ryr2/Ryr3 is linked to Nos1 and Calm3 group via Calcium cation.
  L-Glutamate is linked to Gria1 group (Gria1, Gria2, Gria3, Gria4) and Grin1 group (Grin1, Grin2a, Grin2b, Grin2c, Grin2d) (relation type not given).
  Grin1 group is linked to Nos1 and Calm3 group via Calcium cation.
  Grin1 group indirectly activates Cacna1g/Cacna1h/Cacna1i.
  Cacna1g/Cacna1h/Cacna1i is linked to Nos1 and Calm3 group via Calcium cation.
  Gria1 group indirectly activates Grin1 group.
  Grin1 group indirectly activates Cacna1c/Cacna1d.
  Cacna1c/Cacna1d is linked to Calm3 group and Nos1 via Calcium cation.
  Nos1 is linked to Gucy1a2 group (Gucy1a2, Gucy1a1, Gucy1b1, 126507598 [GUCY1B]) via Nitric oxide.
  Gucy1a2 group is linked to Prkg1/Prkg2 via 3',5'-Cyclic GMP.
  Prkg1/Prkg2 indirectly activates Creb1.
  Adcyap1 activates Adcyap1r1.
  Adcyap1r1 activates Gnb1 group (Gnb1, Gnb2, Gnb3, Gnb4, Gnb5, Gng2, Gng3, Gng4, Gng5, Gng7, Gng8, Gng10, Gng11, Gng12, Gng13, Gngt1, Gngt2, 126508019 [GNAS], 126508023 [GNAS], 126507651 [GNG2], 126515642 [GNG2], 126487356 [GNG5], 126489684 [GNG5], 126489890 [GNG5], 126499229 [GNG5], 126505515 [GNG5]).
  Gnb1 group activates Adcy1 group (Adcy1, Adcy2, Adcy3, Adcy4, Adcy5, Adcy6, Adcy7, Adcy8, Adcy9, Adcy10).
  Adcy1 group is linked to Prkaca/Prkacb/126512697 [PKA] via 3',5'-Cyclic AMP.
  Prkaca/Prkacb/126512697 [PKA] activates Creb1 by phosphorylation.
  Prkaca/Prkacb/126512697 [PKA] indirectly activates Rps6ka5.
  Adcyap1r1 activates 126508019 [GNAS]/126508023 [GNAS].
  126508019 [GNAS]/126508023 [GNAS] activates Adcy1 group.
  126508019 [GNAS]/126508023 [GNAS] dissociates from Gnb2 group (Gnb1, Gnb2, Gnb3, Gnb4, Gnb5, Gng2, Gng3, Gng4, Gng5, Gng7, Gng8, Gng10, Gng11, Gng12, Gng13, Gngt1, Gngt2, 126507651 [GNG2], 126515642 [GNG2], 126487356 [GNG5], 126489684 [GNG5], 126489890 [GNG5], 126499229 [GNG5], 126505515 [GNG5]).
  Gnb2 group indirectly activates Mapk1/Mapk3.
  Rasd1 indirectly inhibits Gnb2 group and Prkaca/Prkacb/126512697 [PKA].
  Melatonin is linked to Mtnr1b and Mtnr1a (relation type not given).
  Mtnr1b activates Gnai2 group (Gnai3, Gnai2, Gnai1, Gnb1, Gnb2, Gnb3, Gnb4, Gnb5, Gng2, Gng3, Gng4, Gng5, Gng7, Gng8, Gng10, Gng11, Gng12, Gng13, Gngt1, Gngt2, 126512093 [GNAI], 126507651 [GNG2], 126515642 [GNG2], 126487356 [GNG5], 126489684 [GNG5], 126489890 [GNG5], 126499229 [GNG5], 126505515 [GNG5]) and Gnb3 group (Gnb1, Gnb2, Gnb3, Gnb4, Gnb5, Gng2, Gng3, Gng4, Gng5, Gng7, Gng8, Gng10, Gng11, Gng12, Gng13, Gngt1, Gngt2, 126510731 [GNAQ], 126507651 [GNG2], 126515642 [GNG2], 126487356 [GNG5], 126489684 [GNG5], 126489890 [GNG5], 126499229 [GNG5], 126505515 [GNG5]).
  Gnai2 group inhibits Adcy1 group.
  Gnb3 group activates Plcb1 group (Plcb1, Plcb4, Plcb2, Plcb3).
  Plcb1 group is linked to Prkca/Prkcb/Prkcg via Diacylglycerol.
  Mtnr1a activates Gnai2 group.
  Gnai2 group activates Kcnj3 group (Kcnj3, Kcnj6, Kcnj9, Kcnj5).

Genes
  Calm3 (126494792): calmodulin-3 [K02183]
  Calm2 (126504141): calmodulin-2 [K02183]
  126506775: calmodulin-like protein 3 [K02183]
  126506795: calmodulin-4-like isoform X1 [K02183]
  Calm1 (126507242): calmodulin-1 [K02183]
  Calml4 (126507402): calmodulin-like protein 4 isoform X1 [K02183]
  Per2 (126514246): period circadian protein 2 [K02633]
  Prkca (126514970): protein kinase C alpha type [K02677; EC 2.7.11.13]
  Mtnr1a (126504790): melatonin receptor type 1A [K04285]
  Mtnr1b (126487668): melatonin receptor type 1B [K04286]
  Prkaca (126487741): cAMP-dependent protein kinase catalytic subunit alpha [K04345; EC 2.7.11.11]
  Prkacb (126512376): cAMP-dependent protein kinase catalytic subunit beta isoform X1 [K04345; EC 2.7.11.11]
  126512697: cAMP-dependent protein kinase catalytic subunit alpha-like [K04345; EC 2.7.11.11]
  Gng12 (126493349): guanine nucleotide-binding protein G(I)/G(S)/G(O) subunit gamma-12 [K04347]
  Mapk1 (126489023): mitogen-activated protein kinase 1 [K04371; EC 2.7.11.24]
  Mapk3 (126515955): mitogen-activated protein kinase 3 [K04371; EC 2.7.11.24]
  Fos (126515189): protein c-Fos [K04379]
  Rps6ka5 (126507210): ribosomal protein S6 kinase alpha-5 isoform X1 [K04445; EC 2.7.11.1]
  Camk2g (126491386): calcium/calmodulin-dependent protein kinase type II subunit gamma isoform X1 [K04515; EC 2.7.11.17]
  Camk2b (126500968): calcium/calmodulin-dependent protein kinase type II subunit beta isoform X1 [K04515; EC 2.7.11.17]
  Camk2d (126501684): calcium/calmodulin-dependent protein kinase type II subunit delta isoform X1 [K04515; EC 2.7.11.17]
  Camk2a (126511114): calcium/calmodulin-dependent protein kinase type II subunit alpha isoform X1 [K04515; EC 2.7.11.17]
  Gnao1 (126502958): guanine nucleotide-binding protein G(o) subunit alpha isoform X1 [K04534]
  Gnb1 (126493216): guanine nucleotide-binding protein G(I)/G(S)/G(T) subunit beta-1 [K04536]
  Gnb2 (126493984): guanine nucleotide-binding protein G(I)/G(S)/G(T) subunit beta-2 [K04537]
  Gnb4 (126499250): guanine nucleotide-binding protein subunit beta-4 [K04538]
  Gnb5 (126491703): guanine nucleotide-binding protein subunit beta-5 [K04539]
  Gng3 (126498502): guanine nucleotide-binding protein G(I)/G(S)/G(O) subunit gamma-3 [K04540]
  Gng4 (126501666): guanine nucleotide-binding protein G(I)/G(S)/G(O) subunit gamma-4 [K04541]
  126487356: guanine nucleotide-binding protein G(I)/G(S)/G(O) subunit gamma-5 [K04542]
  126489684: guanine nucleotide-binding protein G(I)/G(S)/G(O) subunit gamma-5 [K04542]
  126489890: guanine nucleotide-binding protein G(I)/G(S)/G(O) subunit gamma-5 [K04542]
  126499229: guanine nucleotide-binding protein G(I)/G(S)/G(O) subunit gamma-5 [K04542]
  126505515: guanine nucleotide-binding protein G(I)/G(S)/G(O) subunit gamma-5 [K04542]
  Gng5 (126512384): guanine nucleotide-binding protein G(I)/G(S)/G(O) subunit gamma-5 [K04542]
  Gng7 (126489349): guanine nucleotide-binding protein G(I)/G(S)/G(O) subunit gamma-7 [K04543]
  Gng8 (126494797): guanine nucleotide-binding protein G(I)/G(S)/G(O) subunit gamma-8 [K04544]
  Gng10 (126515228): guanine nucleotide-binding protein G(I)/G(S)/G(O) subunit gamma-10 [K04545]
  Gng11 (126493569): guanine nucleotide-binding protein G(I)/G(S)/G(O) subunit gamma-11 [K04546]
  Gng13 (126512992): guanine nucleotide-binding protein G(I)/G(S)/G(O) subunit gamma-13 [K04547]
  Gngt1 (126493570): guanine nucleotide-binding protein G(T) subunit gamma-T1 [K04548]
  Gngt2 (126510518): guanine nucleotide-binding protein G(I)/G(S)/G(O) subunit gamma-T2 [K04549]
  Adcyap1r1 (126509587): pituitary adenylate cyclase-activating polypeptide type I receptor [K04587]
  Gnai3 (126487932): guanine nucleotide-binding protein G(i) subunit alpha [K04630]
  Gnai2 (126499907): guanine nucleotide-binding protein G(i) subunit alpha [K04630]
  Gnai1 (126500134): guanine nucleotide-binding protein G(i) subunit alpha [K04630]
  126512093: guanine nucleotide-binding protein G(i) subunit alpha [K04630]
  126508019: guanine nucleotide-binding protein G(s) subunit alpha [K04632]
  126508023: guanine nucleotide-binding protein G(s) subunit alpha [K04632]
  126510731: guanine nucleotide-binding protein G(q) subunit alpha [K04634]
  Cacna1c (126505446): voltage-dependent calcium channel L type alpha-1C [K04850]
  Cacna1d (126511130): voltage-dependent calcium channel L type alpha-1D [K04851]
  Cacna1g (126510401): voltage-dependent calcium channel T type alpha-1G [K04854]
  Cacna1h (126497157): voltage-dependent calcium channel T type alpha-1H [K04855]
  Cacna1i (126515773): voltage-dependent calcium channel T type alpha-1I [K04856]
  Itpr1 (126490074): inositol 1,4,5-triphosphate receptor type 1 [K04958]
  Itpr3 (126499493): inositol 1,4,5-triphosphate receptor type 3 [K04960]
  Ryr1 (126486804): ryanodine receptor 1 [K04961]
  Ryr2 (126501578): ryanodine receptor 2 [K04962]
  Ryr3 (126496804): ryanodine receptor 3 [K04963]
  Kcnj3 (126500279): potassium inwardly-rectifying channel subfamily J member 3 [K04997]
  Kcnj5 (126487347): potassium inwardly-rectifying channel subfamily J member 5 [K04999]
  Kcnj6 (126513590): G protein-activated inward rectifier potassium channel 2 [K05000]
  Kcnj9 (126502023): potassium inwardly-rectifying channel subfamily J member 9 [K05002]
  Gria1 (126510905): glutamate receptor 1 [K05197]
  Gria2 (126511550): glutamate receptor 2 [K05198]
  Gria3 (126486565): glutamate receptor 3 [K05199]
  Gria4 (126491718): glutamate receptor 4 [K05200]
  Grin1 (126509261): glutamate receptor ionotropic, NMDA 1 [K05208]
  Grin2a (126498437): glutamate receptor ionotropic, NMDA 2A [K05209]
  Grin2b (126489172): glutamate receptor ionotropic, NMDA 2B [K05210]
  Grin2c (126500346): glutamate receptor ionotropic, NMDA 2C [K05211]
  Grin2d (126488040): glutamate receptor ionotropic, NMDA 2D [K05212]
  Adcyap1 (126491528): pituitary adenylate cyclase-activating polypeptide isoform X1 [K05262]
  Plcb1 (126494829): 1-phosphatidylinositol 4,5-bisphosphate phosphodiesterase beta-1 isoform X1 [K05858; EC 3.1.4.11]
  Plcb4 (126496688): 1-phosphatidylinositol 4,5-bisphosphate phosphodiesterase beta-4 isoform X1 [K05858; EC 3.1.4.11]
  Plcb2 (126496753): 1-phosphatidylinositol 4,5-bisphosphate phosphodiesterase beta-2 isoform X1 [K05858; EC 3.1.4.11]
  Plcb3 (126498359): 1-phosphatidylinositol 4,5-bisphosphate phosphodiesterase beta-3 [K05858; EC 3.1.4.11]
  Creb1 (126508777): cyclic AMP-responsive element-binding protein 1 isoform X1 [K05870]
  Prkg1 (126511287): cGMP-dependent protein kinase 1 isoform X1 [K07376; EC 2.7.11.12]
  Gnb3 (126514867): guanine nucleotide-binding protein G(I)/G(S)/G(T) subunit beta-3 [K07825]
  Gng2 (126491401): guanine nucleotide-binding protein G(I)/G(S)/G(O) subunit gamma-2 [K07826]
  126507651: guanine nucleotide-binding protein G(I)/G(S)/G(O) subunit gamma-2 [K07826]
  126515642: guanine nucleotide-binding protein G(I)/G(S)/G(O) subunit gamma-2 [K07826]
  Rasd1 (126514585): RAS, dexamethasone-induced Ras-related protein 1 [K07843]
  Adcy1 (126500995): adenylate cyclase type 1 [K08041; EC 4.6.1.1]
  Adcy2 (126503179): adenylate cyclase type 2 [K08042; EC 4.6.1.1]
  Adcy3 (126490736): adenylate cyclase type 3 isoform X1 [K08043; EC 4.6.1.1]
  Adcy4 (126490851): adenylate cyclase type 4 isoform X1 [K08044; EC 4.6.1.1]
  Adcy5 (126512151): adenylate cyclase type 5 [K08045; EC 4.6.1.1]
  Adcy6 (126493775): adenylate cyclase type 6 [K08046; EC 4.6.1.1]
  Adcy7 (126487138): adenylate cyclase type 7 isoform X1 [K08047; EC 4.6.1.1]
  Adcy8 (126503596): adenylate cyclase type 8 [K08048; EC 4.6.1.1]
  Adcy9 (126492532): adenylate cyclase type 9 isoform X1 [K08049; EC 4.6.1.1]
  Adcy10 (126511293): adenylate cyclase type 10 [K11265; EC 4.6.1.1]
  Gucy1a2 (126491155): guanylate cyclase soluble subunit alpha-2 [K12318; EC 4.6.1.2]
  Gucy1a1 (126511597): guanylate cyclase soluble subunit alpha-1 [K12318; EC 4.6.1.2]
  126507598: guanylate cyclase soluble subunit beta-2-like [K12319; EC 4.6.1.2]
  Gucy1b1 (126511607): guanylate cyclase soluble subunit beta-1 [K12319; EC 4.6.1.2]
  Nos1 (126511745): LOW QUALITY PROTEIN: nitric oxide synthase, brain [K13240; EC 1.14.13.39]
  126511175: carboxyl-terminal PDZ ligand of neuronal nitric oxide synthase protein-like isoform X1 [K16513]
  Prkg2 (126506457): cGMP-dependent protein kinase 2 isoform X1 [K19477; EC 2.7.11.12]
  Prkcb (126502354): protein kinase C beta type isoform X1 [K19662; EC 2.7.11.13]
  Prkcg (126493096): protein kinase C gamma type [K19663; EC 2.7.11.13]
  Per1 (126513971): period circadian protein 1 [K21944]
  Per3 (126508169): period circadian protein 3 [K21945]
